Organism: Vreelandella subglaciescola. Proteins placed by automatic annotation (unreviewed entries).

Sub-pathway: xanthine from guanine
Step 1 of 1: guanine deaminase (EC 3.5.4.3). Genes: SAMN05878437_1805 (A0A1M7GZR4)
  guanine + H2O + H(+) = xanthine + NH4(+) [RHEA:14665]

Pathway: guanine degradation (purine metabolism) in Vreelandella subglaciescola.
